EMBL GEMs Alicyclobacillus macrosporangiidus CPP55: genome-scale metabolic model of Alicyclobacillus macrosporangiidus CPP55
Built automatically with CarveMe from the RefSeq genome (Machado et al. 2018, PMID 30192979).

The model has 1471 reactions, 1069 metabolites and 768 genes. Metabolites by compartment: cytosol 774, periplasm 151, extracellular space 144.
The model file names no subsystems; reactions are grouped by the subsystem or pathway that their identifiers have in BiGG, VMH, KEGG or MetaCyc, so a group may be only a fragment of its pathway.

Subsystems (reactions, genes):
- Exchange and demand reactions: 145, 0
- Cell Envelope Biosynthesis: 112, 53
- Glycerophospholipid metabolism: 110, 17
- Cofactor and Prosthetic Group Biosynthesis: 109, 96
- Transport, Inner Membrane: 94, 60
- Nucleotide Salvage Pathway: 88, 45
- Alternate Carbon Metabolism: 68, 74
- Transport: 62, 62
- Membrane Lipid Metabolism: 51, 33
- Transport, Outer Membrane Porin: 47, 1
- Transport, extracellular: 34, 25
- Arginine and proline metabolism: 31, 33
- Reactions with no subsystem: 26, 16
- Purine and Pyrimidine Biosynthesis: 25, 22
- Amino acids and related molecules: 21, 20
- Glycolysis / Gluconeogenesis: 20, 29
- Inorganic Ion Transport and Metabolism: 20, 11
- Valine, leucine, and isoleucine metabolism: 19, 19
- Tyrosine, Tryptophan, and Phenylalanine Metabolism: 19, 25
- Methionine Metabolism: 16, 9
- Threonine and Lysine Metabolism: 14, 20
- Murein Biosynthesis: 11, 7
- Citric Acid Cycle: 11, 16
- Cysteine Metabolism: 11, 13
- Pentose phosphate pathway: 11, 10
- Glycine and Serine Metabolism: 10, 13
- Carbohydrates and related molecules: 10, 8
- Pyruvate metabolism: 9, 9
- Histidine metabolism: 9, 9
- Folate Metabolism: 9, 8
- Oxidative Phosphorylation: 9, 16
- Transport, Outer Membrane: 8, 1
- 4 hydroxyphenylacetate catabolism: 8, 8
- Murein Recycling: 8, 6
- Lipids: 7, 9
- Alanine and Aspartate Metabolism: 7, 9
- Valine, leucine and isoleucine degradation: 7, 9
- Anaplerotic Reactions: 7, 8
- PHAs Metabolism: 6, 1
- Vitamins and Cofactor Biosynthesis: 6, 4
- Lysine metabolism: 6, 4
- Phosphate and sulfur: 5, 2
- Nucleotide Metabolism: 4, 4
- Nitrogen metabolism: 4, 2
- Methylglyoxal Metabolism: 4, 6
- Glycine, serine and threonine metabolism: 4, 4
- Membrane bioenergetics: 4, 8
- Pyrimidine metabolism: 4, 4
- Central Metabolism: 4, 10
- Glyoxylate and dicarboxylate metabolism: 4, 6
- NAD Metabolism: 4, 5
- Aromatic Acid Breakdown: 3, 5
- Fatty Acid Degradation: 3, 8
- Riboflavin metabolism: 3, 2
- Lysine biosynthesis: 3, 2
- Amino Acid Metabolism: 3, 4
- Glycerolipid metabolism: 3, 4
- Purine metabolism: 3, 1
- Folate biosynthesis: 3, 3
- Fatty acid activation: 3, 5
- Energy Metabolism: 3, 3
- Fructose and mannose metabolism: 3, 5
- Respiratory chain: 3, 0
- Glutamate metabolism: 3, 4
- Glyoxylate Metabolism: 3, 3
- Glycine, serine, alanine, and threonine metabolism: 3, 2
- Fatty acid synthesis: 3, 2
- Mannan Metabolism: 3, 1
- TCA cycle: 3, 5
- Coenzymes and prosthetic groups: 3, 2
- Glycolysis: 2, 2
- Propanoate metabolism: 2, 4
- Nucleotides: 2, 2
- Thiamine metabolism: 2, 1
- Sulfur metabolism: 2, 1
- Alanine, aspartate and glutamate metabolism: 2, 2
- Butanoate metabolism: 2, 2
- Aromatic Compound degradation: 2, 1
- Aromatic Compounds Degradation, Toluene Pathway: 2, 2
- Other Amino Acid Metabolism: 2, 1
- Secondary transporters: 2, 1
- Pyrimidine catabolism: 2, 2
- Polyprenyl Metabolism: 2, 1
- Photosynthesis: 2, 1
- Galactose metabolism: 2, 0
- Tyrosine metabolism: 2, 1
- Mannitol Metabolism: 2, 1
- Biomass and maintenance functions: 2, 3
- Gluconeogenesis: 2, 0
- Ubiquinone and other terpenoid-quinone biosynthesis: 1, 1
- Aromatic Compounds Degradation, B Ketoadipate pathway: 1, 0
- Benzoate degradation: 1, 2
- Purine metabolism (De novo): 1, 2
- Stickland Reaction: 1, 1
- Redox Metabolism: 1, 1
- Ubiquinone Biosynthesis: 1, 1
- beta-Alanine metabolism: 1, 0
- ATP-driven transport: 1, 3
- Alternate Carbon and Nitrogen source, Amines and Polyamines Metabolism: 1, 2
- Cellulose Metabolism: 1, 0
- UTP/CTP de novo Synthesis: 1, 1
- Methane metabolism: 1, 3
- Putative Transporters: 1, 0
- One carbon pool by folate: 1, 1
- Calvin cycle/Pentose phosphate pathway: 1, 1
- Fatty acid elongation: 1, 2
- Starch and sucrose metabolism: 1, 0
- Inositol phosphate metabolism: 1, 0
- 1 2 Propanediol Catabolism: 1, 1
- Inositol Metabolism: 1, 1
- Nicotinate and nicotinamide metabolism: 1, 1
- Other: 1, 0
- Nitrite metabolism: 1, 1
- Nucleotides and nucleic acids: 1, 1
- Vitamin B6 metabolism: 1, 1
- Alternate Carbon source: 1, 0
- Oxidoreduction of electron transfer metabolites: 1, 1
- SUCC transport: 1, 1
- Sulfur Cysteine and methionine metabolism: 1, 1
- Lipopolysaccharide biosynthesis: 1, 1
- Cofactor and Prosthetic Group Metabolism: 1, 6
- Tryptophan metabolism: 1, 3
- Aminosugar metabolism: 1, 2

Biomass reaction Biomass reaction: 0.000215957 10-Formyltetrahydrofolate + 0.497466 L-Alanine + 0.000215957 S-Adenosyl-L-methionine + 0.286451 L-Arginine + 0.233442 L-Asparagine + 0.233442 L-Aspartate + 52.4155 ATP + 0.00504062 Calcium + 0.00504062 Chloride + 0.000557809 Coenzyme A + 9.68419e-05 Co2+ + 0.129292 CTP + 0.000686609 Cu2+ + 0.0886878 L-Cysteine + 0.0253397 DATP + 0.0261638 DCTP + 0.0261638 DGTP + 0.0253397 DTTP + 0.000215957 Flavin adenine dinucleotide oxidized + 0.00650293 Fe2+ + 0.00756142 Fe3+ + 0.254849 L-Glutamine + 0.254849 L-Glutamate + 0.59329 Glycine + 0.208303 GTP + 47.0666 H2O + 0.0917461 L-Histidine + 0.281354 L-Isoleucine + 0.189029 Potassium + 0.436303 L-Leucine + 0.332324 L-Lysine + 0.148832 L-Methionine + 0.00840103 Magnesium + 0.000215957 5,10-Methylenetetrahydrofolate + 0.000669178 Mn2+ + 9.68419e-05 Menaquinol 8 + 0.00177318 Nicotinamide adenine dinucleotide + 0.000432883 Nicotinamide adenine dinucleotide phosphate + 0.179414 L-Phenylalanine + 0.214074 L-Proline + 0.000215957 Pyridoxal 5'-phosphate + 0.000215957 Riboflavin + 0.208977 L-Serine + 0.004201 Sulfate + 0.000215957 5,6,7,8-Tetrahydrofolate + 0.000215957 Thiamine diphosphate + 0.245675 L-Threonine + 0.0550478 L-Tryptophan + 0.133541 L-Tyrosine + 0.0968419 Undecaprenyl-diphospho-N-acetylmuramoyl-(N-acetylglucosamine)-L-ala-D-glu-meso-2,6-diaminopimeloyl-D-ala-D-ala + 0.139553 UTP + 0.409798 L-Valine + 0.000330231 Zinc => 52.2462 ADP + 52.2462 H+ + 52.242 Phosphate + 0.749462 Diphosphate